Organism: Triticum aestivum
Source: MapMan bin assignment (PLAZA 5.0)

3-ketoacyl-CoA reductase (54):
LOC123083321, LOC123055996, LOC123189565, LOC123123033, TraesCS7B03G0031200, LOC123081818, LOC123107263, LOC123152177, LOC123059163, LOC123150447, LOC123116420, LOC123166790, LOC123081561, LOC123191934, LOC123144709, LOC123151566, LOC123121955, LOC123162579, LOC123181215, LOC123157868, LOC123047166, LOC123137349, LOC123154335, LOC123041559, LOC123075406,
LOC123170443, LOC123094971, LOC123185636, LOC123153838, LOC123172913, LOC123084558, LOC123100051, TraesCS1D03G0930600, LOC123169646, LOC123157301, LOC123166830, LOC123166168, LOC123045797, LOC123177099, LOC123127617, LOC123172910, LOC123053688, LOC123164131, LOC123164734, LOC123066350, LOC123160328, LOC123160715, LOC123163947, LOC123167660, LOC123167985,
LOC123154881, LOC123049538, LOC123042268, TraesCS7D03G0106300

3-hydroxyacyl-CoA dehydratase (15):
LOC123057821, LOC123060151, LOC123063715, LOC123064819, LOC123064820, LOC123068635, LOC123073970, LOC123073971, LOC123077160, LOC123081023, LOC123134720, LOC123172491, LOC123172493, LOC123175950, TraesCS4B03G0713800

Enoyl-CoA reductase (2):
- LOC123060149 (very-long-chain enoyl-CoA reductase)
- LOC123077157 (very-long-chain enoyl-CoA reductase)

Condensing enzyme activities (143):
LOC123059128, LOC123084705, LOC123139638, LOC123130001, LOC123162572, LOC123083432, LOC123169500, LOC123167808, LOC123092777, LOC123147433, LOC123099314, LOC123183346, LOC123098672, LOC123093245, LOC123140104, TraesCS2D03G1133600, LOC123162913, LOC123186328, LOC123150063, LOC123146095, LOC123167050, LOC123066328, LOC123093399, LOC123167910, LOC123159335,
LOC123161816, LOC123164286, LOC123128295, LOC123145550, LOC123146994, TraesCS7B03G1210700, TraesCS7B03G0014800, LOC123176447, LOC123165353, LOC123095804, LOC123163563, LOC123077258, LOC123136897, LOC123181262, LOC123127265, LOC123176322, LOC123046355, LOC123050332, LOC123184201, LOC123152742, LOC123096944, LOC123106317, LOC123131105, LOC123085149, LOC123138148,
LOC123085176, LOC123161291, LOC123085574, LOC123183181, LOC123162598, LOC123105435, LOC123090796, LOC123039525, LOC123122234, LOC123175596, LOC123098077, LOC123098476, LOC123075373, LOC123150819, LOC123183220, LOC123124100, LOC123104459, LOC123099312, LOC123181016, LOC123138663, LOC123112756, LOC123170272, TraesCS6B03G1053700, LOC123171579, LOC123163769,
LOC123093211, LOC123129184, LOC123069222, LOC123162695, LOC123164764, LOC123115417, LOC123164205, LOC123150434, LOC123143431, LOC123077607, LOC123123742, LOC123131917, LOC123135914, LOC123153034, LOC123129986, LOC123122232, LOC123061981, LOC123141931, LOC123068800, LOC123154417, LOC123086141, LOC123045237, LOC123180032, LOC123145404, LOC123124090,
LOC123050334, LOC123111767, TraesCS7D03G0466200, LOC123098215, LOC123150690, TraesCS6B03G0076600, LOC123112754, LOC123144345, LOC123121063, LOC123084879, LOC123129989, LOC123171011, LOC123085848, LOC123174842, LOC123134718, LOC123121334, LOC123070683, TraesCS5D03G0216100, LOC123087387, LOC123090530, LOC123082386, LOC123165285, LOC123042381, LOC123097465, LOC123157783,
LOC123098513, TraesCS7D03G0234500, LOC123106652, LOC123148135, LOC123128937, LOC123169747, LOC123079091, TraesCS5B03G0022900, LOC123165419, LOC123146880, LOC123167711, LOC123147598, LOC123103560, LOC123084837, LOC123152534, LOC123076631, LOC123170808, LOC123107462

MapMan bin: Lipid metabolism > fatty acid biosynthesis > endoplasmic reticulum-localized fatty acid elongase (FAE) system > fatty acid elongation complex
Identifier: 5.1.6.1
Parent bin: Lipid metabolism > fatty acid biosynthesis > endoplasmic reticulum-localized fatty acid elongase (FAE) system
Child terms with annotated genes: Lipid metabolism > fatty acid biosynthesis > endoplasmic reticulum-localized fatty acid elongase (FAE) system > fatty acid elongation complex > 3-ketoacyl-CoA reductase (KCR) (54); Lipid metabolism > fatty acid biosynthesis > endoplasmic reticulum-localized fatty acid elongase (FAE) system > fatty acid elongation complex > 3-hydroxyacyl-CoA dehydratase (HCD) (15); Lipid metabolism > fatty acid biosynthesis > endoplasmic reticulum-localized fatty acid elongase (FAE) system > fatty acid elongation complex > enoyl-CoA reductase (ECR) (2); Lipid metabolism > fatty acid biosynthesis > endoplasmic reticulum-localized fatty acid elongase (FAE) system > fatty acid elongation complex > condensing enzyme activities (143)
